Teichoic acid biosynthesis - Pseudomonas quebecensis
KEGG pathway pqe00552
Organism: Pseudomonas quebecensis (Prokaryotes > Bacteria > other Gammaproteobacteria > Pseudomonas)
Derived from the reference map by orthology, which does not show that the pathway is active here.
Only part of this genome's gene assignments is listed here.
Class: Metabolism > Glycan biosynthesis and metabolism

Teichoic acids (TAs) are a class of cell surface glycopolymers found in the cell wall of Gram-positive bacteria. They are anionic polymers consisting of glycerol phosphate (GroP) or ribitol phosphate (RboP) repeat units linked by phosphodiester bonds. There are two types of teichoic acids: wall teichoic acid (WTA), which is attached to peptidoglycan by a disaccharide linkage unit, and lipoteichoic acid (LTA), which is attached to the plasma membrane by the Glc-DAG anchor. The repat units of both WTA and LTA may further be modified by glycosyl residues and/or D-alanine esters, generating structural variations.

Reactions:
  di-trans,poly-cis-Undecaprenyl diphosphate => di-trans,poly-cis-Undecaprenyl phosphate. di-trans,poly-cis-Undecaprenyl diphosphate + H2O <=> di-trans,poly-cis-Undecaprenyl phosphate + Orthophosphate (R05627, EC 3.6.1.27). Catalysed by undecaprenyl-diphosphatase: OSC50_12925.
  UDP-N-acetyl-alpha-D-glucosamine => UDP-2-acetamido-4-dehydro-2,6-dideoxyglucose. UDP-N-acetyl-alpha-D-glucosamine <=> UDP-2-acetamido-4-dehydro-2,6-dideoxyglucose + H2O (R10266, EC 4.2.1.135). Catalysed by UDP-N-acetylglucosamine 4,6-dehydratase: OSC50_16340.
